EMBL GEMs Bacillus kribbensis DSM 17871: Lipopolysaccharide Biosynthesis / Recycling
Organism: Bacillus kribbensis DSM 17871
4 reactions.
The model file names no subsystems; reactions are grouped by the subsystem or pathway that their identifiers have in BiGG, VMH, KEGG or MetaCyc, so a group may be only a fragment of its pathway.

- Undecaprenyl phosphate + UDPgalactose → UMP + Undecaprenyl-diphosphate-galactose in the cytosol. Galactosyltransferase LPS O antigen biosynthesis, no gene assigned.
- DTDP-L-rhamnose + Undecaprenyl-diphosphate-galactose → DTDP + H+ + Undecaprenyl-diphosphate-galactose-rhamnose in the cytosol. Rhamnosyl transferase LPS O antigen biosynthesis, no gene assigned.
- GDP-D-mannose + Undecaprenyl-diphosphate-galactose-rhamnose → GDP + H+ + Undecaprenyl-diphosphate-galactose-rhamnose-mannose in the cytosol. Mannosyl transferase LPS O antigen biosynthesis, no gene assigned.
- Undecaprenyl-diphosphate-galactose-rhamnose-mannose + CDP-abequose → CDP + H+ + Undecaprenyl diphosphate galactose-rhamnose-mannose-abequose in the cytosol. Abequosyl transferase LPS O antigen biosynthesis, no gene assigned.